L-methionine biosynthesis via de novo pathway in Orchesella cincta

Class: Amino-acid biosynthesis. Proteins placed by automatic annotation (unreviewed entries).

Other members. Genes: Ocin01_16495 (A0A1D2MB86), Ocin01_00716 (A0A1D2NLC8)
